Gluconeogenesis in Mycolicibacterium vanbaalenii PYR-1

Class: Carbohydrate biosynthesis. Proteins placed by automatic annotation (unreviewed entries).

Member: fructose-bisphosphatase (EC 3.1.3.11). Genes: Mvan_4648 (A1TE23)
  beta-D-fructose 1,6-bisphosphate + H2O = beta-D-fructose 6-phosphate + phosphate [RHEA:11064]
Member: pyruvate, water dikinase (EC 2.7.9.2). Genes: Mvan_4106 (A1TCI3)
  pyruvate + ATP + H2O = phosphoenolpyruvate + AMP + phosphate + 2 H(+) [RHEA:11364]
Member: pyruvate carboxylase (EC 6.4.1.1). Genes: Mvan_2165 (A1T730)
  hydrogencarbonate + pyruvate + ATP = oxaloacetate + ADP + phosphate + H(+) [RHEA:20844]
